Peroxisomal fatty acid beta-oxidation in Aspergillus nomiae NRRL 13137

Class: Lipid metabolism. Proteins placed by automatic annotation (unreviewed entries).

Member: acyl-CoA oxidase (EC 1.3.3.6). Genes: ANOM_000949 (A0A0L1JHL1)
  a 2,3-saturated acyl-CoA + O2 = a (2E)-enoyl-CoA + H2O2 [RHEA:38959]
Other members. Genes: ANOM_011419 (A0A0L1IKZ3)
